L-cysteine biosynthesis in Halarchaeum rubridurum

Class: Amino-acid biosynthesis. Proteins placed by automatic annotation (unreviewed entries).

Sub-pathway: L-cysteine from L-serine
Step 1 of 2: serine O-acetyltransferase (EC 2.3.1.30). Genes: GCM10009017_00170 (A0A830FN34)
  L-serine + acetyl-CoA = O-acetyl-L-serine + CoA [RHEA:24560]
